Two-component system - Paraurantiacibacter namhicola
KEGG pathway anh02020
Organism: Paraurantiacibacter namhicola (Prokaryotes > Bacteria > Alphaproteobacteria > Paraurantiacibacter)
Genes are placed on KEGG's reference pathway by orthology. The organism may not use every step.
Class: Environmental Information Processing > Signal transduction

Two-component signal transduction systems enable bacteria to sense, respond, and adapt to changes in their environment or in their intracellular state. Each two-component system consists of a sensor protein-histidine kinase (HK) and a response regulator (RR). In the prototypical two-component pathway, the sensor HK phosphorylates its own conserved His residue in response to a signal(s) in the environment. Subsequently, the phosphoryl group of HK is transferred onto a specific Asp residue on the RR. The activated RR can then effect changes in cellular physiology, often by regulating gene expression. Two-component pathways thus often enable cells to sense and respond to stimuli by inducing changes in transcription.

[Interactions and regulation (reference wiring, genes placed by orthology)]
* Orthophosphate is linked to phoR (relation type not given).
* phoR activates phoB_1 by phosphorylation.
* glnD activates glnB_2.
* glnB_2 activates glnL.
* glnL activates ntrC_1 by phosphorylation.
* ntrC_1 induces expression of glnA.
* Nitrogen is linked to glnL and kinB (relation type not given).
* kinB activates ntrC_2 by phosphorylation.
* walK activates creB by phosphorylation.
* divK_1/divK_2 indirectly inhibits A6F65_01389 [cckA].
* A6F65_01389 [cckA] activates A6F65_02364 [chpT] by phosphorylation.
* A6F65_02364 [chpT] inhibits tcrA by phosphorylation.
* A6F65_02364 [chpT] activates ctrA by phosphorylation.

[Genes]
* phoR (A6F65_01584): Alkaline phosphatase synthesis sensor protein PhoR [K07636; EC 2.7.13.3]
* phoB_1 (A6F65_01577): Phosphate regulon transcriptional regulatory protein PhoB [K07657]
* A6F65_02117: PhoD-like phosphatase [K01113; EC 3.1.3.1]
* pstS (A6F65_01582): Phosphate-binding protein PstS precursor [K02040]
* degP1 (A6F65_00814): putative periplasmic serine endoprotease DegP-like precursor [K04771; EC 3.4.21.107]
* ctaA (A6F65_00460): Heme A synthase [K02259; EC 1.17.99.9]
* sacB (A6F65_00742): Levansucrase [K00692; EC 2.4.1.10]
* dnaA (A6F65_00001): Chromosomal replication initiator protein DnaA [K02313]
* walK (A6F65_01172): Sensor protein kinase WalK [K14980; EC 2.7.13.3]
* creB (A6F65_01173): Transcriptional regulatory protein CreB [K14981]
* mcl2_2 (A6F65_02470): (3S)-malyl-CoA thioesterase [K01644; EC 4.1.3.34]
* lytR (A6F65_00452): Sensory transduction protein LytR [K08083]
* sauU (A6F65_00052): putative sulfoacetate transporter SauU [K08177]
* A6F65_00416: hypothetical protein [K07346]
* A6F65_01244: Flp/Fap pilin component [K02651]
* A6F65_01899: Flp/Fap pilin component [K02651]
* A6F65_01900: Flp/Fap pilin component [K02651]
* A6F65_02315: SAF domain protein [K02279]
* pulD (A6F65_02316): Type II secretion system protein D precursor [K02280]
* A6F65_02318: CobQ/CobB/MinD/ParA nucleotide binding domain protein [K02282]
* A6F65_01217: Putative conjugal transfer protein [K02283; EC 7.4.2.8]
* A6F65_02319: Bacterial type II secretion system protein F domain protein [K12510]
* A6F65_02320: Bacterial type II secretion system protein F domain protein [K12511]
* glnD (A6F65_00646): Bifunctional uridylyltransferase/uridylyl-removing enzyme [K00990; EC 2.7.7.59]
* glnB_2 (A6F65_02287): Nitrogen regulatory protein P-II 1 [K04751]
* glnL (A6F65_01657): Nitrogen regulation protein NR(II) [K07708; EC 2.7.13.3]
* ntrC_1 (A6F65_01658): Nitrogen assimilation regulatory protein [K07712]
* glnA (A6F65_02288): Glutamine synthetase 1 [K01915; EC 6.3.1.2]
* kinB (A6F65_01659): Alginate biosynthesis sensor protein KinB [K13598; EC 2.7.13.3]
* ntrC_2 (A6F65_01660): Nitrogen assimilation regulatory protein [K13599]
* thlA (A6F65_01816): Acetyl-CoA acetyltransferase [K00626; EC 2.3.1.9]
* rpoN1 (A6F65_00228): RNA polymerase sigma-54 factor 1 [K03092]
* cheR (A6F65_00731): Chemotaxis protein methyltransferase [K13924; EC 2.1.1.80, 3.1.1.61]
* divK_1 (A6F65_00255): Polar-differentiation response regulator DivK [K11443]
* divK_2 (A6F65_01077): Polar-differentiation response regulator DivK [K11443]
* A6F65_01389: Blue-light-activated protein [K13587; EC 2.7.13.3]
* A6F65_02364: hypothetical protein [K13588]
* ctrA (A6F65_00229): Cell cycle response regulator CtrA [K13584]
* tcrA (A6F65_01410): Transcriptional regulatory protein TcrA [K13589]
* yiaO (A6F65_01024): 2,3-diketo-L-gulonate-binding periplasmic protein YiaO precursor [K11688]
* A6F65_01025: 2,3-diketo-L-gulonate TRAP transporter small permease protein YiaM [K11689]
* siaT (A6F65_01026): Sialic acid TRAP transporter permease protein SiaT [K11690]
* paaF (A6F65_01835): 2,3-dehydroadipyl-CoA hydratase [K13816]
* petA (A6F65_00330): Ubiquinol-cytochrome c reductase iron-sulfur subunit [K00411; EC 7.1.1.8]
* petB (A6F65_00329): Cytochrome b [K00412]
* petC (A6F65_00328): Cytochrome c1 precursor [K00413]
* cycM (A6F65_02513): Cytochrome c-552 [K08738]
* bepC (A6F65_00448): Outer membrane efflux protein BepC precursor [K12340]
* A6F65_00582: Polysaccharide biosynthesis/export protein [K01991]
* A6F65_00823: Polysaccharide biosynthesis/export protein [K01991]
* A6F65_01845: Polysaccharide biosynthesis/export protein [K01991]
* yfkJ (A6F65_00896): Low molecular weight protein-tyrosine-phosphatase YfkJ [K25307; EC 3.1.3.48]
* wecB (A6F65_00836): UDP-N-acetylglucosamine 2-epimerase [K01791; EC 5.1.3.14]
* wbpA (A6F65_00835): UDP-N-acetyl-D-glucosamine 6-dehydrogenase [K02472; EC 1.1.1.336]
* luxQ_2 (A6F65_01193): Autoinducer 2 sensor kinase/phosphatase LuxQ [K20974; EC 2.7.13.3]
